Organism: Rattus norvegicus (translated from human by orthology)
Evidence: text mining, prediction, high-throughput screens or automatic expansion of pathway diagrams; not curated as such by hand

Text-mined or predicted regulation:
1. Transcription factors without a cited paper, each regulates transcription of [this gene product]: A0A8I5ZJF5 [JASPAR, ReMap, DoRothEA confidence C]; A0A8I5ZMQ8 [HOCOMOCO, JASPAR, PAZAR, DoRothEA confidence C]; A6IHA5, Rara, Zeb1 [ReMap, DoRothEA confidence D]; Cebpb [ENCODE-distal]; Egr1, Ets1, Hnf4a, Mitf, Tfap2c, Zfp263 [PAZAR, DoRothEA confidence D]; Esr1, Nr3c1 [ENCODE-proximal]; Foxa1 [ENCODE-proximal, PAZAR, DoRothEA confidence D]; Zkscan1 [HOCOMOCO, ReMap, DoRothEA confidence C]

Target: Rapgef3
Identifier: A0A8I5Y034